Polyprenyl Metabolism in Rhodobacter sphaeroides 2 4 1 2 4 1 ATCC BAA 808
Subsystem of EMBL GEMs Rhodobacter sphaeroides 2 4 1 2 4 1 ATCC BAA 808, a genome-scale metabolic model of Rhodobacter sphaeroides 2 4 1 2 4 1 ATCC BAA 808. It holds 3 reactions and 2 genes.
The model file names no subsystems; reactions are grouped by the subsystem or pathway that their identifiers have in BiGG, VMH, KEGG or MetaCyc, so a group may be only a fragment of its pathway.

- Farnesyl diphosphate + 7 Isopentenyl diphosphate -> 7 Diphosphate + All trans Decaprenyl diphosphate in the cytosol. Decaprenyl synthase (EC 2.5.1.91), encoded by YP_352762.1.
- Isopentenyl diphosphate + All trans Decaprenyl diphosphate -> Diphosphate + Undecaprenyl diphosphate in the cytosol. Undecaprenyl-diphosphate synthase, encoded by YP_352762.1.
- 2-C-methyl-D-erythritol 2,4-cyclodiphosphate + H+ -> 1-hydroxy-2-methyl-2-(E)-butenyl 4-diphosphate + H2O in the cytosol. 2C-methyl-D-erythritol 2,4 cyclodiphosphate dehydratase, encoded by YP_353044.1.